Nucleotide excision repair - Paramagnetospirillum magneticum
KEGG pathway mag03420
Organism: Paramagnetospirillum magneticum (Prokaryotes > Bacteria > Alphaproteobacteria > Paramagnetospirillum)
The steps and any description are KEGG's general ones. This genome's genes are matched to them by orthology.
Class: Genetic Information Processing > Replication and repair

Nucleotide excision repair (NER) is a mechanism to recognize and repair bulky DNA damage caused by compounds, environmental carcinogens, and exposure to UV-light. In humans hereditary defects in the NER pathway are linked to at least three diseases: xeroderma pigmentosum (XP), Cockayne syndrome (CS), and trichothiodystrophy (TTD). The repair of damaged DNA involves at least 30 polypeptides within two different sub-pathways of NER known as transcription-coupled repair (TCR-NER) and global genome repair (GGR-NER). TCR refers to the expedited repair of lesions located in the actively transcribed strand of genes by RNA polymerase II (RNAP II). In GGR-NER the first step of damage recognition involves XPC-hHR23B complex together with XPE complex (in prokaryotes, uvrAB complex). The following steps of GGR-NER and TCR-NER are similar.

Genes:
* amb2465: Transcription-repair coupling factor [K03723; EC 5.6.2.4]
* amb2469: Excinuclease ATPase subunit [K03701]
* amb3803: Helicase subunit of the DNA excision repair complex [K03702]
* amb3800: Nuclease subunit of the excinuclease complex [K03703]
* amb0725: Superfamily I DNA and RNA helicase [K03657; EC 5.6.2.4]
* amb1417: Superfamily I DNA and RNA helicase [K03657; EC 5.6.2.4]
* amb4211: DNA polymerase I [K02335; EC 2.7.7.7]
* amb3858: NAD-dependent DNA ligase [K01972; EC 6.5.1.2]
